Aromatic Compounds Degradation, B Ketoadipate pathway in Hydrocarboniphaga daqingensis CGMCC 1 7049
Subsystem of EMBL GEMs Hydrocarboniphaga daqingensis CGMCC 1 7049, a genome-scale metabolic model of Hydrocarboniphaga daqingensis CGMCC 1 7049. It holds 4 reactions and 1 gene.
The model file names no subsystems; reactions are grouped by the subsystem or pathway that their identifiers have in BiGG, VMH, KEGG or MetaCyc, so a group may be only a fragment of its pathway.

1. 3-oxoadipate enol-lactone hydrolase (OXOAEL), EC 3.1.1.24
   H2O + 5-Oxo-4,5-dihydrofuran-2-acetate -> H+ + 3-Oxoadipate  (cytosol)
   Genes: WP_072899333.1

2. 3-oxoadipate CoA-transferase (3OADPCOAT), EC 2.8.3.6
   Succinyl-CoA + 3-Oxoadipate -> 3-Oxoadipyl-CoA + Succinate  (cytosol)

3. Protocatechuate 3 4 dioxygenase (PCADYOX), EC 1.13.11.3
   O2 + 3,4-Dihydroxybenzoate -> 2 H+ + Cis,cis-Butadiene-1,2,4-tricarboxylate  (cytosol)

4. MUCCY kt (MUCCY_kt), EC 5.5.1.2
   H+ + Cis,cis-Butadiene-1,2,4-tricarboxylate -> 4-Carboxymuconolactone  (cytosol)